Cell cycle organisation > DNA replication > elongation > DNA-tracking platform > PCNA sliding clamp loader complex
Ananas comosus, MapMan bin assignment (PLAZA 5.0)

Identifier: 13.2.3.4.2
Parent bin: Cell cycle organisation > DNA replication > elongation > DNA-tracking platform
Child terms with annotated genes: Cell cycle organisation > DNA replication > elongation > DNA-tracking platform > PCNA sliding clamp loader complex > component RFC1 (1); Cell cycle organisation > DNA replication > elongation > DNA-tracking platform > PCNA sliding clamp loader complex > component RFC2 (1); Cell cycle organisation > DNA replication > elongation > DNA-tracking platform > PCNA sliding clamp loader complex > component RFC3 (1); Cell cycle organisation > DNA replication > elongation > DNA-tracking platform > PCNA sliding clamp loader complex > component RFC4 (1); Cell cycle organisation > DNA replication > elongation > DNA-tracking platform > PCNA sliding clamp loader complex > component RFC5 (1)

Cell cycle organisation > DNA replication > elongation > DNA-tracking platform > PCNA sliding clamp loader complex > component RFC1 (1):
- Aco000291

Cell cycle organisation > DNA replication > elongation > DNA-tracking platform > PCNA sliding clamp loader complex > component RFC2 (1):
- LOC109707716 (replication factor C subunit 4)

Cell cycle organisation > DNA replication > elongation > DNA-tracking platform > PCNA sliding clamp loader complex > component RFC3 (1):
- LOC109715853 (replication factor C subunit 5)

Cell cycle organisation > DNA replication > elongation > DNA-tracking platform > PCNA sliding clamp loader complex > component RFC4 (1):
LOC109723263

Cell cycle organisation > DNA replication > elongation > DNA-tracking platform > PCNA sliding clamp loader complex > component RFC5 (1):
LOC109712012
